Pathway: Arginine and proline metabolism - Syngnathus scovelli (Gulf pipefish)
KEGG pathway sscv00330
Organism: Syngnathus scovelli (Gulf pipefish) (Eukaryotes > Animals > Fishes > other Teleostei)
The steps and any description are KEGG's general ones. This genome's genes are matched to them by orthology.
Class: Metabolism > Amino acid metabolism

Proline metabolism (module M00972, complete in this genome)
1. L-Ornithine <=> L-Glutamate 5-semialdehyde. L-Ornithine + 2-Oxoglutarate <=> L-Glutamate 5-semialdehyde + L-Glutamate (R00667, EC 2.6.1.13). Catalysed by ornithine--oxo-acid transaminase: oat (125991436).
2. L-Glutamate 5-semialdehyde <=> (S)-1-Pyrroline-5-carboxylate. L-Glutamate 5-semialdehyde <=> (S)-1-Pyrroline-5-carboxylate + H2O (R03314). Non-enzymatic.
3. (S)-1-Pyrroline-5-carboxylate <=> L-Proline. L-Proline + NAD+ <=> (S)-1-Pyrroline-5-carboxylate + NADH + H+ (R01248, EC 1.5.1.2). Catalysed by pyrroline-5-carboxylate reductase: pycr1b (125968619), pycr3 (125976180), 125984008. Alternatively: L-Proline + NADP+ <=> (S)-1-Pyrroline-5-carboxylate + NADPH + H+ (R01251, EC 1.5.1.2). Catalysed by pyrroline-5-carboxylate reductase: pycr1b, pycr3, 125984008.
4. L-Proline => (S)-1-Pyrroline-5-carboxylate. L-Proline + Quinone <=> (S)-1-Pyrroline-5-carboxylate + Hydroquinone (R01253, EC 1.5.5.2). Catalysed by proline dehydrogenase: 125980019, prodhb (125994467).

Creatine pathway (module M00047, complete in this genome)
1. L-Arginine <=> Guanidinoacetate. L-Arginine + Glycine <=> L-Ornithine + Guanidinoacetate (R00565, EC 2.1.4.1). Catalysed by glycine amidinotransferase: gatm (125967130).
2. Guanidinoacetate => Creatine. S-Adenosyl-L-methionine + Guanidinoacetate <=> S-Adenosyl-L-homocysteine + Creatine (R01883, EC 2.1.1.2). Catalysed by guanidinoacetate N-methyltransferase: gamt (125976197).
3. Creatine => Phosphocreatine. ATP + Creatine <=> ADP + Phosphocreatine (R01881, EC 2.7.3.2). Catalysed by creatine kinase: ckmt1 (125970681), 125974050, ckmt2a (125979391), ckba (125980610), 125981252, ckbb (125990500); creatine kinase M-type: ckmb (125971764), ckma (125982475).
4. Phosphocreatine => Creatinine. Phosphocreatine <=> Creatinine + Orthophosphate (R07420). Non-enzymatic.

Proline biosynthesis, glutamate => proline (module M00015, complete in this genome)
1. L-Glutamate => L-Glutamyl 5-phosphate. ATP + L-Glutamate <=> ADP + L-Glutamyl 5-phosphate (R00239, EC 2.7.2.11). Catalysed by delta-1-pyrroline-5-carboxylate synthetase: aldh18a1 (125978710).
2. L-Glutamyl 5-phosphate => L-Glutamate 5-semialdehyde. L-Glutamate 5-semialdehyde + Orthophosphate + NADP+ <=> L-Glutamyl 5-phosphate + NADPH + H+ (R03313, EC 1.2.1.41). Catalysed by delta-1-pyrroline-5-carboxylate synthetase: aldh18a1.
3. L-Glutamate 5-semialdehyde <=> (S)-1-Pyrroline-5-carboxylate. L-Glutamate 5-semialdehyde <=> (S)-1-Pyrroline-5-carboxylate + H2O (R03314). Non-enzymatic.
4. (S)-1-Pyrroline-5-carboxylate <=> L-Proline. Reaction R01251 (pycr1b, pycr3, 125984008), as in step 3 of module M00972.

Polyamine biosynthesis, arginine => ornithine => putrescine (module M00134, complete in this genome)
1. L-Arginine => L-Ornithine. L-Arginine + H2O <=> L-Ornithine + Urea (R00551, EC 3.5.3.1). Catalysed by arginase: arg2 (125981058), arg1 (125991146).
2. L-Ornithine => Putrescine. L-Ornithine <=> Putrescine + CO2 (R00670, EC 4.1.1.17). Catalysed by ornithine decarboxylase: odc1 (125980714).

GABA biosynthesis, eukaryotes, putrescine => GABA (module M00135, complete in this genome)
1. Putrescine => N-Acetylputrescine. Reaction R01156. No gene is listed for this step.
2. N-Acetylputrescine => N4-Acetylaminobutanal. N-Acetylputrescine + H2O + Oxygen <=> N4-Acetylaminobutanal + Ammonia + Hydrogen peroxide (R04025, EC 1.4.3.4). Catalysed by monoamine oxidase: maoa (125973597).
3. N4-Acetylaminobutanal => 4-Acetamidobutanoate. N4-Acetylaminobutanal + NAD+ + H2O <=> 4-Acetamidobutanoate + NADH + H+ (R05050, EC 1.2.1.3). Catalysed by aldehyde dehydrogenase (NAD+): 125972235, 125975135, aldh3a2b (125982705), aldh16a1 (125983086); aldehyde dehydrogenase family 9 member A1: 125975329, 125985388; aldehyde dehydrogenase family 7 member A1: aldh7a1 (125969578).
4. 4-Acetamidobutanoate => 4-Aminobutanoate. Reaction R01987. No gene is listed for this step.

Polyamine biosynthesis, arginine => agmatine => putrescine => spermidine (module M00133, partly present)
1. L-Arginine => Agmatine. Reaction R00566. No gene is listed for this step.
2. Agmatine => Putrescine. Reaction R01157. No gene is listed for this step.
3. New starting compound: S-Adenosyl-L-methionine => S-Adenosylmethioninamine. S-Adenosyl-L-methionine + H+ <=> S-Adenosylmethioninamine + CO2 (R00178, EC 4.1.1.50). Catalysed by S-adenosylmethionine decarboxylase: amd1 (125989890).
4. S-Adenosylmethioninamine + Putrescine => Spermidine. S-Adenosylmethioninamine + Putrescine <=> 5'-Methylthioadenosine + Spermidine (R01920, EC 2.5.1.16). Catalysed by spermidine synthase: srm (125988132).

Further reactions
  L-Glutamate 5-semialdehyde => L-Glutamate. L-Glutamate 5-semialdehyde + NADP+ + H2O <=> L-Glutamate + NADPH + H+ (R13148, EC 1.2.1.88). Catalysed by 1-pyrroline-5-carboxylate dehydrogenase: aldh4a1 (125977594).
  L-Arginine => N(omega)-Hydroxyarginine. L-Arginine + Oxygen + NADPH + H+ <=> N(omega)-Hydroxyarginine + NADP+ + H2O (R00558, EC 1.14.13.39). Catalysed by nitric-oxide synthase, brain: nos1 (125994306).
  N(omega)-Hydroxyarginine => Nitric oxide. NADPH + 2 N(omega)-Hydroxyarginine + 2 Oxygen + H+ <=> NADP+ + 2 Nitric oxide + 2 L-Citrulline + 2 H2O (R00111, EC 1.14.13.39). Catalysed by nitric-oxide synthase, brain: nos1.
  4-Guanidinobutanoate <=> 4-Aminobutanoate. 4-Guanidinobutanoate + H2O <=> 4-Aminobutanoate + Urea (R01990, EC 3.5.3.7). Catalysed by taurocyamine/4-guanidinobutanoate/3-guanidinopropanoate hydrolase: agmat (125987729).
  4-Aminobutanoate => 4-Guanidinobutanoate. L-Arginine + 4-Aminobutanoate <=> L-Ornithine + 4-Guanidinobutanoate (R01989, EC 2.1.4.1). Catalysed by glycine amidinotransferase: gatm.
  4-Aminobutanoate => Homocarnosine. Homocarnosine + H2O <=> 4-Aminobutanoate + L-Histidine (R01992, EC 3.4.13.18). Catalysed by cytosolic nonspecific dipeptidase: cndp2 (125986737).
  Putrescine => 4-Aminobutyraldehyde. Putrescine + Oxygen + H2O <=> 4-Aminobutyraldehyde + Ammonia + Hydrogen peroxide (R01151, EC 1.4.3.22). Catalysed by diamine oxidase: aoc1 (125986151).
  4-Aminobutyraldehyde => 4-Aminobutanoate. 4-Aminobutyraldehyde + NADP+ + H2O <=> 4-Aminobutanoate + NADPH + H+ (R01986, EC 1.2.1.3). Catalysed by aldehyde dehydrogenase (NAD+): 125972235, 125975135, aldh3a2b, aldh16a1; aldehyde dehydrogenase family 9 member A1: 125975329, 125985388; aldehyde dehydrogenase family 7 member A1: aldh7a1.
  4-Aminobutyraldehyde => 4-Aminobutanoate. 4-Aminobutyraldehyde + NAD+ + H2O <=> 4-Aminobutanoate + NADH + H+ (R02549, EC 1.2.1.3). Catalysed by aldehyde dehydrogenase (NAD+): 125972235, 125975135, aldh3a2b, aldh16a1; aldehyde dehydrogenase family 9 member A1: 125975329, 125985388; aldehyde dehydrogenase family 7 member A1: aldh7a1.
  Putrescine => N-Acetylputrescine. Acetyl-CoA + Putrescine <=> CoA + N-Acetylputrescine (R01154, EC 2.3.1.57). Catalysed by diamine N-acetyltransferase: 125981840, 125982138, 125982140, 125982141, 125986066.
  S-Adenosylmethioninamine + Spermidine => Spermine. S-Adenosylmethioninamine + Spermidine <=> 5'-Methylthioadenosine + Spermine (R02869, EC 2.5.1.22). Catalysed by spermine synthase: sms (125981828).
  Spermine => Spermidine. Spermine + Oxygen + H2O <=> Spermidine + 3-Aminopropanal + Hydrogen peroxide (R09076, EC 1.5.3.16). Catalysed by spermine oxidase: smox (125969283).
  L-Glutamate 5-semialdehyde => L-Glutamate. L-Glutamate 5-semialdehyde + NAD+ + H2O <=> L-Glutamate + NADH + H+ (R00245, EC 1.2.1.88). Catalysed by 1-pyrroline-5-carboxylate dehydrogenase: aldh4a1.
  (S)-1-Pyrroline-5-carboxylate => L-Glutamate. (S)-1-Pyrroline-5-carboxylate + NAD+ + 2 H2O <=> L-Glutamate + NADH + H+ (R00707, EC 1.2.1.88). Catalysed by 1-pyrroline-5-carboxylate dehydrogenase: aldh4a1.
  L-Proline => Hydroxyproline. L-Proline + 2-Oxoglutarate + Oxygen <=> Hydroxyproline + Succinate + CO2 (R01252, EC 1.14.11.2). Catalysed by prolyl 4-hydroxylase: p4ha1b (125978718), 125982621, 125991144, 125991648.
  Hydroxyproline => L-1-Pyrroline-3-hydroxy-5-carboxylate. Hydroxyproline + Quinone <=> L-1-Pyrroline-3-hydroxy-5-carboxylate + Hydroquinone (R03295, EC 1.5.5.3). Catalysed by hydroxyproline dehydrogenase: prodh2 (125990918).
  L-1-Pyrroline-3-hydroxy-5-carboxylate => Hydroxyproline. Hydroxyproline + NAD+ <=> L-1-Pyrroline-3-hydroxy-5-carboxylate + NADH + H+ (R03291, EC 1.5.1.2). Catalysed by pyrroline-5-carboxylate reductase: pycr1b, pycr3, 125984008.
  L-1-Pyrroline-3-hydroxy-5-carboxylate => Hydroxyproline. Hydroxyproline + NADP+ <=> L-1-Pyrroline-3-hydroxy-5-carboxylate + NADPH + H+ (R03293, EC 1.5.1.2). Catalysed by pyrroline-5-carboxylate reductase: pycr1b, pycr3, 125984008.
  L-4-Hydroxyglutamate semialdehyde => L-erythro-4-Hydroxyglutamate. L-erythro-4-Hydroxyglutamate + NADH + H+ <=> L-4-Hydroxyglutamate semialdehyde + NAD+ + H2O (R05051, EC 1.2.1.88). Catalysed by 1-pyrroline-5-carboxylate dehydrogenase: aldh4a1.
  L-erythro-4-Hydroxyglutamate => (4R)-4-Hydroxy-2-oxoglutarate. L-erythro-4-Hydroxyglutamate + 2-Oxoglutarate <=> (4R)-4-Hydroxy-2-oxoglutarate + L-Glutamate (R05052, EC 2.6.1.1). Catalysed by aspartate aminotransferase, cytoplasmic: 125969008, got1 (125978647); aspartate aminotransferase, mitochondrial: 125967603.
  (4R)-4-Hydroxy-2-oxoglutarate => Glyoxylate + Pyruvate. (4R)-4-Hydroxy-2-oxoglutarate <=> Pyruvate + Glyoxylate (R00471, EC 4.1.3.16). Catalysed by 4-hydroxy-2-oxoglutarate aldolase: hoga1 (125969014).
  L-1-Pyrroline-3-hydroxy-5-carboxylate => L-erythro-4-Hydroxyglutamate. L-1-Pyrroline-3-hydroxy-5-carboxylate + NAD+ + 2 H2O <=> L-erythro-4-Hydroxyglutamate + NADH + H+ (R04444, EC 1.2.1.88). Catalysed by 1-pyrroline-5-carboxylate dehydrogenase: aldh4a1.
  L-1-Pyrroline-3-hydroxy-5-carboxylate => L-erythro-4-Hydroxyglutamate. L-1-Pyrroline-3-hydroxy-5-carboxylate + NADP+ + 2 H2O <=> L-erythro-4-Hydroxyglutamate + NADPH + H+ (R04445, EC 1.2.1.88). Catalysed by 1-pyrroline-5-carboxylate dehydrogenase: aldh4a1.
  D-Proline => 1-Pyrroline-2-carboxylate. D-Proline + Oxygen <=> 1-Pyrroline-2-carboxylate + Hydrogen peroxide (R02894, EC 1.4.3.3). Catalysed by D-amino-acid oxidase: 125993710.
  Peptide => L-Proline. Peptide + H2O <=> L-Proline + Peptide (R00135, EC 3.4.11.5). Catalysed by cytosol aminopeptidase: lap3 (125968382).
  trans-3-Hydroxy-L-proline => 1-Pyrroline-2-carboxylate. trans-3-Hydroxy-L-proline <=> 1-Pyrroline-2-carboxylate + H2O (R04374, EC 4.2.1.77). Catalysed by trans-L-3-hydroxyproline dehydratase: 125990697.

Compounds on the reference map, across all species
Peptide; S-Adenosyl-L-methionine; Pyruvate; L-Glutamate; Glyoxylate; L-Arginine; L-Ornithine; Urea; Putrescine; L-Proline; Agmatine; Sarcosine; p-Coumaroyl-CoA; Creatine; Spermidine; 4-Aminobutanoate; Feruloyl-CoA; 5-Aminopentanoate; N-Carbamoylputrescine; L-Aspartate 4-semialdehyde; Nitric oxide; 4-Aminobutyraldehyde; Guanidinoacetate; Spermine; D-Proline; Creatinine; Homocarnosine; 1,3-Diaminopropane; 4-Guanidinobutanoate; N-Carbamoylsarcosine; 5-Amino-2-oxopentanoic acid; S-Adenosylmethioninamine; Hydroxyproline; L-Glutamate 5-semialdehyde; N-Acetyl-L-glutamate 5-semialdehyde; Nopaline; Phosphocreatine; N-Methylhydantoin; 4-Guanidinobutanal; N-Acetylputrescine; 4-Acetamidobutanoate; 4-Guanidinobutanamide; Phosphoguanidinoacetate; L-Glutamyl 5-phosphate; N2-Succinyl-L-arginine; Norspermidine; N2-Succinyl-L-ornithine; 1-Pyrroline-2-carboxylate; 5-Guanidino-2-oxopentanoate; (S)-1-Pyrroline-5-carboxylate; Octopine; L-1-Pyrroline-3-hydroxy-5-carboxylate; trans-3-Hydroxy-L-proline; N-Succinyl-L-glutamate; N-Succinyl-L-glutamate 5-semialdehyde; N(omega)-Hydroxyarginine; N4-Acetylaminobutanal; L-4-Hydroxyglutamate semialdehyde; L-Arginine phosphate; (4R)-4-Hydroxy-2-oxoglutarate; L-erythro-4-Hydroxyglutamate; Feruloylputrescine; gamma-L-Glutamylputrescine; gamma-Glutamyl-gamma-aminobutyraldehyde; 4-(L-gamma-Glutamylamino)butanoate; Carboxyspermidine; Carboxynorspermidine; p-Coumaroylputrescine; cis-3-Hydroxy-L-proline; N1-(3-Aminopropyl)agmatine; N1-[(S)-3-amino-3-carboxypropyl]agmatine

Modules complete in this genome
  Polyamine biosynthesis, arginine => ornithine => putrescine (M00134)
  GABA biosynthesis, eukaryotes, putrescine => GABA (M00135)
  Creatine pathway (M00047)
  Proline biosynthesis, glutamate => proline (M00015)
  Proline degradation, proline => glutamate (M00970)
  Proline metabolism (M00972)

Related pathways
  Citrate cycle (TCA cycle); Arginine biosynthesis; Alanine, aspartate and glutamate metabolism; Glycine, serine and threonine metabolism; Cysteine and methionine metabolism; Lysine degradation; beta-Alanine metabolism; D-Amino acid metabolism; Glutathione metabolism; Glyoxylate and dicarboxylate metabolism; Butanoate metabolism; Pantothenate and CoA biosynthesis
